Receptor: OPRD1
Organism: Ovis aries

Ligands in cell-cell communication lists:
PDYN: listed by ConnectomeDB2025; inferred from the human pair; PMID 8624732
PENK: listed by ConnectomeDB2025; inferred from the human pair; PMID 39009835
POMC (Pro-opiomelanocortin): listed by ConnectomeDB2025; inferred from the human pair; PMID 23800967